Nitric oxide reduction in Escherichia coli O127:H6 str. E2348/69

Class: Nitrogen metabolism. Proteins placed by automatic annotation (unreviewed entries).

Other members. Genes: norV (E2348C_2967, B7UHC2)
